One subsystem of EMBL GEMs Micromonospora auratinigra DSM 44815, a genome-scale metabolic model of Micromonospora auratinigra DSM 44815: 21 reactions and 31 genes.
The model file names no subsystems; reactions are grouped by the subsystem or pathway that their identifiers have in BiGG, VMH, KEGG or MetaCyc, so a group may be only a fragment of its pathway.

reaction | equation | compartment | EC | gene rule | PMID
Alcohol dehydrogenase (ethanol, NADP) | Ethanol + Nicotinamide adenine dinucleotide phosphate <=> Acetaldehyde + H+ + Nicotinamide adenine dinucleotide phosphate - reduced | cytosol | 1.1.1.1, 1.1.1.184, 1.1.1.2 | WP_091656104.1 or WP_091666877.1 | -
Enolase | D-Glycerate 2-phosphate <=> H2O + Phosphoenolpyruvate | cytosol | 4.2.1.11 | WP_091670298.1 | -
Pyruvate kinase | ADP + H+ + Phosphoenolpyruvate => ATP + Pyruvate | cytosol | 2.7.1.40 | WP_091663563.1 or WP_091672754.1 | -
Phosphoenolpyruvate synthase | ATP + H2O + Pyruvate => AMP + 2 H+ + Phosphoenolpyruvate + Phosphate | cytosol | 2.7.9.2 | WP_091662731.1 | -
Fructose-bisphosphate aldolase | D-Fructose 1,6-bisphosphate <=> Dihydroxyacetone phosphate + Glyceraldehyde 3-phosphate | cytosol | 4.1.2.13 | WP_091668039.1 | -
Triose-phosphate isomerase | Dihydroxyacetone phosphate <=> Glyceraldehyde 3-phosphate | cytosol | 5.3.1.1 | WP_091663360.1 | -
Fructose 6-phosphate aldolase | D-Fructose 6-phosphate <=> Dihydroxyacetone + Glyceraldehyde 3-phosphate | cytosol | 4.1.2 | - | -
Glyceraldehyde-3-phosphate dehydrogenase | Glyceraldehyde 3-phosphate + Nicotinamide adenine dinucleotide + Phosphate <=> 3-Phospho-D-glyceroyl phosphate + H+ + Nicotinamide adenine dinucleotide - reduced | cytosol | 1.2.1.59 | WP_091663368.1 | -
Phosphoglycerate kinase | 3-Phospho-D-glycerate + ATP <=> 3-Phospho-D-glyceroyl phosphate + ADP | cytosol | 2.7.2.3 | WP_091663365.1 | -
Fructose-bisphosphatase | D-Fructose 1,6-bisphosphate + H2O => D-Fructose 6-phosphate + Phosphate | cytosol | 3.1.3.11 | WP_091670240.1 or WP_091671023.1 | -
Glucose 6 phosphate isomerase | Beta D glucose 6 phosphate <=> D-Fructose 6-phosphate | cytosol | 5.3.1.9 | WP_091663338.1 | -
Glucose-6-phosphate isomerase | D-Glucose 6-phosphate <=> D-Fructose 6-phosphate | cytosol | 5.3.1.9 | WP_091663338.1 or WP_091672736.1 | -
Glycine-cleavage complex | Nicotinamide adenine dinucleotide + Dihydrolipolprotein => H+ + Nicotinamide adenine dinucleotide - reduced + Lipoylprotein | cytosol | 1.8.1.4 | WP_091664203.1 or (WP_091668245.1 and WP_091670053.1) | -
Hexokinase (D-glucose:ATP) | ATP + D-Glucose => ADP + D-Glucose 6-phosphate + H+ | cytosol | 2.7.1.2 | WP_091660241.1 or WP_091664023.1 or WP_091664744.1 or WP_091666769.1 | -
PEPCK re | GTP + Oxaloacetate => CO2 + GDP + Phosphoenolpyruvate | cytosol | 4.1.1.32 | WP_091670181.1 | -
Phosphoglycerate mutase | D-Glycerate 2-phosphate <=> 3-Phospho-D-glycerate | cytosol | 5.4.2.12 | WP_091656112.1 or WP_091660830.1 or WP_091666514.1 or WP_091668476.1 | -
1,4-alpha-glucan branching enzyme (glycogen -> bglycogen) | Glycogen => Branching glycogen | cytosol | 2.4.1.18 | WP_091656052.1 | -
Glycogen debranching enzyme (bglycogen -> glycogen) | Branching glycogen => Glycogen | cytosol | 2.4.1.18 | WP_091658005.1 | -
Glycogen phosphorylase | Glycogen + Phosphate => D-Glucose 1-phosphate | cytosol | - | WP_091656052.1 or WP_091662860.1 | -
Glucose-1-phosphate adenylyltransferase | ATP + D-Glucose 1-phosphate + H+ => ADPglucose + Diphosphate | cytosol | 2.7.7.27 | WP_091656059.1 or WP_091669737.1 | -
Glycogen synthase (ADPGlc) | ADPglucose => ADP + Glycogen + H+ | cytosol | 2.4.1.21 | - | -

Genes: WP_091656104.1, WP_091666877.1, WP_091670298.1, WP_091668039.1, WP_091670240.1, WP_091671023.1, WP_091663338.1, WP_091663368.1, WP_091664203.1, WP_091668245.1, WP_091670053.1, WP_091656052.1, WP_091662860.1, WP_091658005.1, WP_091656059.1, WP_091669737.1, WP_091660241.1, WP_091664023.1, WP_091664744.1, WP_091666769.1, WP_091670181.1, WP_091672736.1, WP_091663365.1, WP_091656112.1, WP_091660830.1, WP_091666514.1, WP_091668476.1, WP_091662731.1, WP_091663563.1, WP_091672754.1, WP_091663360.1

Subsystem: Glycolysis / Gluconeogenesis